Path2Models BMID000000142767: Glycerolipid metabolism
Organism: Burkholderia phenoliruptrix BR3459a
9 reactions and 15 genes.
The model assigns no subsystems; reactions are grouped by the KEGG pathway of their KEGG reaction, so a group may be only a fragment of its pathway. Arrows are two-way because the pipeline did not curate directions.

- H(+) + 3-phospho-D-glycerate + ADP <=> D-glycerate + ATP in the intracellular. ATP:(R)-glycerate 3-phosphotransferase (EC 2.7.1.31), encoded by BUPH_02224.
- H2O + D-glyceraldehyde + NAD(+) <=> 2 H(+) + NADH(2-) + D-glycerate in the intracellular. D-Glyceraldehyde:NAD+ oxidoreductase (EC 1.2.1.3), encoded by BUPH_00975 or BUPH_01593 or BUPH_03901 or BUPH_05064 or BUPH_05335.
- H(+) + ADP + glycerone phosphate <=> ATP + glycerone in the intracellular. ATP:glycerone phosphotransferase (EC 2.7.1.29), encoded by BUPH_00082 or BUPH_00083.
- a 1,2-diacylglycerol-3-phosphate + CoA <=> 1-acyl-sn-glycerol 3-phosphate + acyl-CoA in the intracellular. acyl-CoA:1-acyl-sn-glycerol-3-phosphate 2-O-acyltransferase (EC 2.3.1.51), encoded by BUPH_04285 or BUPH_04542.
- CoA + 1-acyl-sn-glycerol 3-phosphate <=> acyl-CoA + sn-glycerol 3-phosphate(2-) in the intracellular. acyl-CoA:sn-glycerol-3-phosphate 1-O-acyltransferase (EC 2.3.1.15), encoded by BUPH_03124 or BUPH_03387.
- H(+) + sn-glycerol 3-phosphate(2-) + ADP <=> ATP + alditol in the intracellular. ATP:glycerol 3-phosphotransferase (EC 2.7.1.30), encoded by BUPH_02540 or BUPH_03493.
- H2O + sn-glycerol 3-phosphate(2-) <=> alditol + phosphate in the intracellular. sn-glycerol-3-phosphate phosphohydrolase (EC 3.1.3.21), encoded by BUPH_02540 or BUPH_03493.
- H(+) + a 1,2-diacylglycerol-3-phosphate + ADP <=> ATP + 1,2-diacyl-sn-glycerol in the intracellular. ATP:1,2-diacylglycerol 3-phosphotransferase (EC 2.7.1.107), encoded by BUPH_05181.
- 1,2-diacyl-sn-glycerol + phosphate <=> a 1,2-diacylglycerol-3-phosphate + H2O in the intracellular. 1,2-diacyl-sn-glycerol 3-phosphate phosphohydrolase (EC 3.1.3.4, 3.1.3.81), encoded by BUPH_05181.